A KEGG organism pathway
Organism: Lactobacillus acidophilus La-14 (Prokaryotes > Bacteria > Bacilli > Lactobacillus)
Projected from a reference pathway through KEGG orthologs, so not all of it need apply to this organism.

## Genes
- LA14_1171: Endonuclease III [K10773; EC 3.2.2.-, 4.2.99.18]
- LA14_0731: Uracil-DNA glycosylase, family 1 [K03648; EC 3.2.2.27]
- LA14_0113: DNA-3-methyladenine glycosylase II [K03652; EC 3.2.2.21]
- LA14_1541: Formamidopyrimidine-DNA glycosylase [K10563; EC 3.2.2.23, 4.2.99.18]
- LA14_0155: DNA-3-methyladenine glycosylase [K01246; EC 3.2.2.20]
- LA14_1284: Uracil-DNA glycosylase family protein, clostridial type [K21929; EC 3.2.2.27]
- LA14_0056: Exodeoxyribonuclease III [K01142; EC 3.1.11.2]
- LA14_1700: Exodeoxyribonuclease III [K01142; EC 3.1.11.2]
- LA14_1542: DNA polymerase I [K02335; EC 2.7.7.7]
- LA14_1248: Single-stranded-DNA-specific exonuclease RecJ [K07462; EC 3.1.-.-]
- LA14_0557: DNA ligase [K01972; EC 6.5.1.2]

This pathway is Base excision repair - Lactobacillus acidophilus La-14.
KEGG pathway lad03410
Class: Genetic Information Processing > Replication and repair
